A KEGG organism pathway
Organism: Sinorhizobium prairiense (Prokaryotes > Bacteria > Alphaproteobacteria > Sinorhizobium)
Derived from the reference map by orthology, which does not show that the pathway is active here.
Only part of this genome's gene assignments is listed here.

[Reactions]
Succinate <=> Fumarate. Quinone + Succinate <=> Hydroquinone + Fumarate (R02164, EC 1.3.5.1). Catalysed by succinate dehydrogenase flavoprotein subunit: sdhA (N0Q91_19100); succinate dehydrogenase membrane anchor subunit: sdhD (N0Q91_19095).
Pyruvate => (S)-2-Acetolactate. (S)-2-Acetolactate + CO2 <=> 2 Pyruvate (R00226, EC 2.2.1.6). Catalysed by acetolactate synthase I/III small subunit: ilvN (N0Q91_06950).
Crotonoyl-CoA <=> (S)-3-Hydroxybutanoyl-CoA. (S)-3-Hydroxybutanoyl-CoA <=> Crotonoyl-CoA + H2O (R03026, EC 4.2.1.17). Catalysed by enoyl-CoA hydratase: N0Q91_16100.
Poly-beta-hydroxybutyrate <=> (R)-3-((R)-3-Hydroxybutanoyloxy)butanoate. Poly-beta-hydroxybutyrate + H2O <=> Poly[(R)-3-hydroxybutanoate]x + (R)-3-((R)-3-Hydroxybutanoyloxy)butanoate (R05118, EC 3.1.1.75). Catalysed by poly(3-hydroxybutyrate) depolymerase: phaZ (N0Q91_17800).

This pathway is Butanoate metabolism - Sinorhizobium prairiense.
KEGG pathway spre00650
Class: Metabolism > Carbohydrate metabolism
